A KEGG organism pathway
Organism: Arthrobacter jiangjiafuii (Prokaryotes > Bacteria > Actinomycetota > Arthrobacter)
The steps and any description are KEGG's general ones. This genome's genes are matched to them by orthology.

[Genes]
KKR91_00070: peptidylprolyl isomerase [K03767; EC 5.2.1.8]

This pathway is Viral life cycle - HIV-1 - Arthrobacter jiangjiafuii.
KEGG pathway ajg03250
Class: Genetic Information Processing > Information processing in viruses
